MapMan bin: RNA biosynthesis > organelle machinery > RNA polymerase activities > plastid-encoded RNA polymerase (PEP) complex > essential co-factor components > component PAP11/MURE
Species: Durio zibethinus
Database: MapMan bin assignment (PLAZA 5.0)
Identifier: 15.6.1.2.2.11
Parent bin: RNA biosynthesis > organelle machinery > RNA polymerase activities > plastid-encoded RNA polymerase (PEP) complex > essential co-factor components

Genes assigned to this bin (1):
- Duzib205G0518
